Terpenoid backbone biosynthesis - Leucobacter denitrificans
KEGG pathway ldn00900
Organism: Leucobacter denitrificans (Prokaryotes > Bacteria > Actinomycetota > Leucobacter)
Genes are placed on KEGG's reference pathway by orthology. The organism may not use every step.
Class: Metabolism > Metabolism of terpenoids and polyketides

[C5 isoprenoid biosynthesis, non-mevalonate pathway (module M00096, complete in this genome)]
(1) D-Glyceraldehyde 3-phosphate + Pyruvate <=> 1-Deoxy-D-xylulose 5-phosphate. Pyruvate + D-Glyceraldehyde 3-phosphate <=> 1-Deoxy-D-xylulose 5-phosphate + CO2 (R05636, EC 2.2.1.7). Catalysed by 1-deoxy-D-xylulose-5-phosphate synthase: H9L06_02020.
(2) 1-Deoxy-D-xylulose 5-phosphate => 2-C-Methyl-D-erythritol 4-phosphate. 2-C-Methyl-D-erythritol 4-phosphate + NADP+ <=> 1-Deoxy-D-xylulose 5-phosphate + NADPH + H+ (R05688, EC 1.1.1.267). Catalysed by 1-deoxy-D-xylulose-5-phosphate reductoisomerase: H9L06_04315.
(3) 2-C-Methyl-D-erythritol 4-phosphate => 4-(Cytidine 5'-diphospho)-2-C-methyl-D-erythritol. 2-C-Methyl-D-erythritol 4-phosphate + CTP <=> 4-(Cytidine 5'-diphospho)-2-C-methyl-D-erythritol + Diphosphate (R05633, EC 2.7.7.60). Catalysed by 2-C-methyl-D-erythritol 4-phosphate cytidylyltransferase: ispD (H9L06_10015).
(4) 4-(Cytidine 5'-diphospho)-2-C-methyl-D-erythritol => 2-Phospho-4-(cytidine 5'-diphospho)-2-C-methyl-D-erythritol. 4-(Cytidine 5'-diphospho)-2-C-methyl-D-erythritol + ATP <=> 2-Phospho-4-(cytidine 5'-diphospho)-2-C-methyl-D-erythritol + ADP (R05634, EC 2.7.1.148). Catalysed by 4-diphosphocytidyl-2-C-methyl-D-erythritol kinase: H9L06_11175.
(5) 2-Phospho-4-(cytidine 5'-diphospho)-2-C-methyl-D-erythritol => 2-C-Methyl-D-erythritol 2,4-cyclodiphosphate. 2-Phospho-4-(cytidine 5'-diphospho)-2-C-methyl-D-erythritol <=> 2-C-Methyl-D-erythritol 2,4-cyclodiphosphate + CMP (R05637, EC 4.6.1.12). Catalysed by 2-C-methyl-D-erythritol 2,4-cyclodiphosphate synthase: H9L06_10010.
(6) 2-C-Methyl-D-erythritol 2,4-cyclodiphosphate => 1-Hydroxy-2-methyl-2-butenyl 4-diphosphate. 2-C-Methyl-D-erythritol 2,4-cyclodiphosphate + 2 Reduced ferredoxin <=> 1-Hydroxy-2-methyl-2-butenyl 4-diphosphate + H2O + 2 Oxidized ferredoxin (R08689, EC 1.17.7.1). Catalysed by (E)-4-hydroxy-3-methylbut-2-enyl-diphosphate synthase: ispG (H9L06_04290). Alternatively: 1-Hydroxy-2-methyl-2-butenyl 4-diphosphate + H2O + Oxidized flavodoxin <=> 2-C-Methyl-D-erythritol 2,4-cyclodiphosphate + Reduced flavodoxin (R10859, EC 1.17.7.3). Catalysed by (E)-4-hydroxy-3-methylbut-2-enyl-diphosphate synthase: ispG.
(7) 1-Hydroxy-2-methyl-2-butenyl 4-diphosphate => Isopentenyl diphosphate. 1-Hydroxy-2-methyl-2-butenyl 4-diphosphate + 2 Reduced ferredoxin + 2 H+ <=> Isopentenyl diphosphate + 2 Oxidized ferredoxin + H2O (R05884, EC 1.17.7.4). Catalysed by 4-hydroxy-3-methylbut-2-en-1-yl diphosphate reductase: H9L06_04630.
(8) Isopentenyl diphosphate <=> Dimethylallyl diphosphate (R01123, EC 5.3.3.2). Catalysed by isopentenyl-diphosphate Delta-isomerase: idi (H9L06_09860).

[C10-C20 isoprenoid biosynthesis, bacteria (module M00364, complete in this genome)]
(1) Dimethylallyl diphosphate + Isopentenyl diphosphate => Geranyl diphosphate. Dimethylallyl diphosphate + Isopentenyl diphosphate <=> Diphosphate + Geranyl diphosphate (R01658, EC 2.5.1.1). Catalysed by geranylgeranyl diphosphate synthase, type I: H9L06_03065; geranylgeranyl diphosphate synthase, type II: H9L06_09855.
(2) Geranyl diphosphate + Isopentenyl diphosphate => trans,trans-Farnesyl diphosphate. Geranyl diphosphate + Isopentenyl diphosphate <=> Diphosphate + trans,trans-Farnesyl diphosphate (R02003, EC 2.5.1.10). Catalysed by geranylgeranyl diphosphate synthase, type I: H9L06_03065; geranylgeranyl diphosphate synthase, type II: H9L06_09855.
(3) trans,trans-Farnesyl diphosphate + Isopentenyl diphosphate => Geranylgeranyl diphosphate. trans,trans-Farnesyl diphosphate + Isopentenyl diphosphate <=> Diphosphate + Geranylgeranyl diphosphate (R02061, EC 2.5.1.29). Catalysed by geranylgeranyl diphosphate synthase, type I: H9L06_03065; geranylgeranyl diphosphate synthase, type II: H9L06_09855.

[Further reactions]
Acetyl-CoA <=> Acetoacetyl-CoA. 2 Acetyl-CoA <=> CoA + Acetoacetyl-CoA (R00238, EC 2.3.1.9). Catalysed by acetyl-CoA C-acetyltransferase: H9L06_00945, H9L06_06410, H9L06_07815.
Geranyl diphosphate + Isopentenyl diphosphate => 2-cis,6-trans-Farnesyl diphosphate. Geranyl diphosphate + Isopentenyl diphosphate <=> 2-cis,6-trans-Farnesyl diphosphate + Diphosphate (R08528, EC 2.5.1.68). Catalysed by short-chain Z-isoprenyl diphosphate synthase: H9L06_10140.
1-Hydroxy-2-methyl-2-butenyl 4-diphosphate => Dimethylallyl diphosphate. Dimethylallyl diphosphate + 2 Oxidized ferredoxin + H2O <=> 1-Hydroxy-2-methyl-2-butenyl 4-diphosphate + 2 Reduced ferredoxin + 2 H+ (R08210, EC 1.17.7.4). Catalysed by 4-hydroxy-3-methylbut-2-en-1-yl diphosphate reductase: H9L06_04630.
trans,trans-Farnesyl diphosphate => di-trans,poly-cis-Undecaprenyl diphosphate. trans,trans-Farnesyl diphosphate + 8 Isopentenyl diphosphate <=> di-trans,poly-cis-Undecaprenyl diphosphate + 8 Diphosphate (R06447, EC 2.5.1.31). Catalysed by undecaprenyl diphosphate synthase: H9L06_02120.

[Modules complete in this genome]
C10-C20 isoprenoid biosynthesis, bacteria (M00364)
C10-C20 isoprenoid biosynthesis, archaea (M00365)
C5 isoprenoid biosynthesis, non-mevalonate pathway (M00096)
